Organism: Brassica oleracea
Source: MapMan bin assignment (PLAZA 5.0)

Component SRP19 (3):
BolC5t32295H BolC6t35384H BolC8t47359H

Component SRP72 (3):
BolC6t38947H, BolC6t39181H, BolC2t08468H

Component SRP9 (2):
BolC3t18839H, BolC8t50030H

Component SRP14 (3):
BolC3t15260H, BolC4t22094H, BolC4t28562H

Component SRP54 (3):
BolC6t35487H BolC8t47265H BolC5t30081H

Component SRP68 (2):
BolC3t18767H, BolC2t12235H

MapMan bin: Protein translocation > endoplasmic reticulum > co-translational insertion system > SRP (signal recognition particle) complex
Identifier: 23.3.1.1
Parent bin: Protein translocation > endoplasmic reticulum > co-translational insertion system
Child terms with annotated genes: Protein translocation > endoplasmic reticulum > co-translational insertion system > SRP (signal recognition particle) complex > component SRP19 (3); Protein translocation > endoplasmic reticulum > co-translational insertion system > SRP (signal recognition particle) complex > component SRP72 (3); Protein translocation > endoplasmic reticulum > co-translational insertion system > SRP (signal recognition particle) complex > component SRP9 (2); Protein translocation > endoplasmic reticulum > co-translational insertion system > SRP (signal recognition particle) complex > component SRP14 (3); Protein translocation > endoplasmic reticulum > co-translational insertion system > SRP (signal recognition particle) complex > component SRP54 (3); Protein translocation > endoplasmic reticulum > co-translational insertion system > SRP (signal recognition particle) complex > component SRP68 (2)
